Organism: Pseudomonas chlororaphis. Proteins placed by automatic annotation (unreviewed entries).

Sub-pathway: 5-aminolevulinate from L-glutamyl-tRNA(Glu)
Step 1 of 2: glutamyl-tRNA reductase (EC 1.2.1.70). Genes: hemA (VM99_04480, A0A0G3GCR9)
  (S)-4-amino-5-oxopentanoate + tRNA(Glu) + NADP(+) = L-glutamyl-tRNA(Glu) + NADPH + H(+) [RHEA:12344]
Step 2 of 2: glutamate-1-semialdehyde 2,1-aminomutase (EC 5.4.3.8). Genes: hemL (VM99_08230, A0A0G3GEQ6)
  (S)-4-amino-5-oxopentanoate = 5-aminolevulinate [RHEA:14265]

Sub-pathway: coproporphyrinogen-III from 5-aminolevulinate
Step 1 of 4: porphobilinogen synthase (EC 4.2.1.24). Genes: VM99_02620 (A0A0G3G6W0), VM99_25280 (A0A0G3GR20)
  2 5-aminolevulinate = porphobilinogen + 2 H2O + H(+) [RHEA:24064]
Step 2 of 4: hydroxymethylbilane synthase (EC 2.5.1.61). Genes: hemC (VM99_02520, A0A0G3G6T8)
  4 porphobilinogen + H2O = hydroxymethylbilane + 4 NH4(+) [RHEA:13185]
Step 4 of 4: uroporphyrinogen decarboxylase (EC 4.1.1.37). Genes: hemE (VM99_05965, A0A0G3GAU6)
  uroporphyrinogen III + 4 H(+) = coproporphyrinogen III + 4 CO2 [RHEA:19865]

Sub-pathway: protoporphyrinogen-IX from coproporphyrinogen-III (AdoMet route)
Step 1 of 1: coproporphyrinogen dehydrogenase (EC 1.3.98.3). Genes: VM99_17360 (A0A0G3GJR0), VM99_17820 (A0A0G3GM24)
  coproporphyrinogen III + 2 S-adenosyl-L-methionine = protoporphyrinogen IX + 2 5'-deoxyadenosine + 2 L-methionine + 2 CO2 [RHEA:15425]

Sub-pathway: protoporphyrinogen-IX from coproporphyrinogen-III (O2 route)
Step 1 of 1: coproporphyrinogen oxidase (EC 1.3.3.3). Genes: hemF (VM99_27370, A0A0G3GRW9)
  coproporphyrinogen III + O2 + 2 H(+) = protoporphyrinogen IX + 2 CO2 + 2 H2O [RHEA:18257]

Sub-pathway: protoporphyrin-IX from protoporphyrinogen-IX
Step 1 of 1. Genes: VM99_20905 (A0A0G3GLK8)
  protoporphyrinogen IX + 3 A = protoporphyrin IX + 3 AH2 [RHEA:62000]

Pathway: protoporphyrin-IX biosynthesis (porphyrin-containing compound metabolism) in Pseudomonas chlororaphis.
